Vitamin E biosynthesis

Organism: Ostreococcus lucimarinus
Source: Plant Reactome R-OLU-1119287; GO: vitamin E biosynthetic process (GO:0010189)

Inferred computationally, by protein orthology, from the curated rice pathway; names of forms and residue numbers follow that pathway's proteins.

Parent pathway: Cofactor biosyntheses

Steps, following the curated links (steps without a link are placed after those that make their inputs):

Step 1: Conversion of HPP to HGTA
Equation: HPP + O2 => CO2 + HGTA
Location: cytosol
Catalyst: OSTLU_45212, 4-hydroxyphenylpyruvate dioxygenase activity (EC 1.13.11.27)
Where:
  HPP = 3-(4-hydroxyphenyl)pyruvate
  HGTA = homogentisate
Next: step 2

Step 2: Conversion of HGTA to MPBQ
Equation: HGTA [chloroplast stroma] + phytyl-PP [chloroplast stroma] => 2-methyl-6-phytyl-1,4-benzoquinone [chloroplast stroma] + CO2 [chloroplast] + PPi [chloroplast]
Catalyst: OSTLU_32069 [chloroplast inner membrane], homogentisate phytyltransferase activity (EC 2.5.1.115)
Where:
  phytyl-PP = (E)-3,7,11,15-tetramethylhexadec-2-en-1-yl diphosphate
  2-methyl-6-phytyl-1,4-benzoquinone = (R,R)-2-methyl-6-phytylhydroquinone

Step 3: Conversion of gamma-tocopherol to alpha-tocopherol
Equation: AdoMet + gamma-tocopherol => AdoHcy + alpha-tocopherol
Location: chloroplast stroma
Where:
  AdoMet = S-adenosyl-L-methionine zwitterion
  AdoHcy = S-adenosyl-L-homocysteine zwitterion
  alpha-tocopherol = (R,R,R)-alpha-tocopherol

Step 4: Conversion of delta-tocopherol to beta-tocopherol
Equation: delta-tocopherol + AdoMet => beta-tocopherol + AdoHcy
Location: chloroplast stroma
Catalyst: OSTLU_40586, tocopherol C-methyltransferase activity (EC 2.1.1.95)

Participating genes (3): OSTLU_32069, OSTLU_40586, OSTLU_45212